Peptidyl-diphthamide biosynthesis in Chlamydomonas incerta

Class: Protein modification. Proteins placed by automatic annotation (unreviewed entries).

Member: 2-(3-amino-3-carboxypropyl)histidine synthase (EC 2.5.1.108). Genes: HXX76_006121 (A0A835W6I4)
  L-histidyl-[translation elongation factor 2] + S-adenosyl-L-methionine = 2-[(3S)-amino-3-carboxypropyl]-L-histidyl-[translation elongation factor 2] + S-methyl-5'-thioadenosine + H(+) [RHEA:36783]
Member: diphthine methyl ester synthase (EC 2.1.1.314). Genes: HXX76_014237 (A0A835SFY5)
  2-[(3S)-amino-3-carboxypropyl]-L-histidyl-[translation elongation factor 2] + 4 S-adenosyl-L-methionine = diphthine methyl ester-[translation elongation factor 2] + 4 S-adenosyl-L-homocysteine + 3 H(+) [RHEA:42652]
Other members. Genes: HXX76_011756 (A0A835SVC0)
